Glutathione metabolism in Candidatus Ornithobacterium hominis
Subsystem of 2127028.3 (emmamglass/ProbioticsAndWomensHealth), a genome-scale metabolic model of Candidatus Ornithobacterium hominis. It holds 5 reactions and 8 genes.
The model file names no subsystems; reactions are grouped by the subsystem or pathway that their identifiers have in BiGG, VMH, KEGG or MetaCyc, so a group may be only a fragment of its pathway.
Identifiers like nco:AAW31_09975 are KEGG genes, often of other species, which seem to stand in for this genome's matching genes.

1. Cytosol Aminopeptidase (rxn31689_c), EC 3.4.11.1, 3.4.11.2, 3.4.11.23
   R-S-Cysteinylglycine + H2O <=> Glycine + R-S-Alanine  (cytosol)
   Genes: nco:AAW31_09975 or orh:Ornrh_0023 or asul:DFR86_01440 or wfu:AXE80_06750 or orh:Ornrh_0821

2. L-cysteinylglycine dipeptidase (rxn32991_c), EC 3.4.11.1, 3.4.11.2, 3.4.11.23
   Cys-Gly + H2O <=> Glycine + L-Cysteine  (cytosol)
   Genes: nco:AAW31_09975 or orh:Ornrh_0023 or asul:DFR86_01440 or wfu:AXE80_06750 or orh:Ornrh_0821

3. Isocitrate Dehydrogenase (Nadp+) (rxn33806_c), EC 1.1.1.42
   NADP + Isocitrate => NADPH + CO2 + 2-Oxoglutarate  (cytosol)
   Genes: bcad:DBX24_08590

4. Glutathione Reductase (Nadph) (rxn32133_c), EC 1.6.4.2, 1.8.1.7
   Oxidized glutathione + NADPH + H+ <=> 2 GSH + NADP  (cytosol)
   Genes: llm:llmg_2331

5. GLUTATHIONE PEROXIDASE 6 (rxn33349_c), EC 1.11.1.9
   H2O2 + 2 GSH => 2 H2O + Oxidized glutathione  (cytosol)
   Genes: orh:Ornrh_0264

Genes: nco:AAW31_09975, orh:Ornrh_0023, asul:DFR86_01440, wfu:AXE80_06750, orh:Ornrh_0821, llm:llmg_2331, bcad:DBX24_08590, orh:Ornrh_0264